A KEGG organism pathway
Organism: Kwoniella dendrophila (Eukaryotes > Fungi > Basidiomycetes > Tremellomycetes)
Projected from a reference pathway through KEGG orthologs, so not all of it need apply to this organism.

Genes
- L201_001232 (91091904): 1-phosphatidylinositol-3-phosphate 5-kinase [K00921; EC 2.7.1.150]
- L201_003609 (91094279): 1-phosphatidylinositol-3-phosphate 5-kinase [K00921; EC 2.7.1.150]
- L201_001963 (91092635): lysosomal acid lipase/cholesteryl ester hydrolase [K01052; EC 3.1.1.13]
- L201_004542 (91095212): palmitoyl-protein thioesterase [K01074; EC 3.1.2.22]
- L201_000469 (91091141): beta-mannosidase [K01192; EC 3.2.1.25]
- L201_001781 (91092453): cathepsin D [K01379; EC 3.4.23.5]
- L201_001004 (91091676): cathepsin E [K01382; EC 3.4.23.34]
- L201_007307 (91097976): V-type H+-transporting ATPase subunit H [K02144]
- L201_007770 (91098438): V-type H+-transporting ATPase subunit A [K02145; EC 7.1.2.2]
- L201_000295 (91090967): V-type H+-transporting ATPase subunit d [K02146]
- L201_006804 (91097473): V-type H+-transporting ATPase subunit B [K02147]
- L201_002846 (91093517): V-type H+-transporting ATPase subunit C [K02148]
- L201_005839 (91096509): V-type H+-transporting ATPase subunit D [K02149]
- L201_002651 (91093323): V-type H+-transporting ATPase subunit E [K02150]
- L201_006255 (91096924): V-type H+-transporting ATPase subunit F [K02151]
- L201_005896 (91096566): V-type H+-transporting ATPase subunit G [K02152]
- L201_004001 (91094671): V-type H+-transporting ATPase subunit e [K02153]
- L201_003757 (91094427): V-type H+-transporting ATPase subunit a [K02154]
- L201_000452 (91091124): V-type H+-transporting ATPase 16kDa proteolipid subunit [K02155]
- L201_004123 (91094793): V-type H+-transporting ATPase 16kDa proteolipid subunit [K02155]
- L201_001540 (91092212): V-type H+-transporting ATPase 21kDa proteolipid subunit [K03661]
- L201_001469 (91092141): clathrin heavy chain [K04646]
- L201_006326 (91096995): serine/threonine-protein kinase mTOR [K07203; EC 2.7.11.1]
- L201_003702 (91094372): regulatory associated protein of mTOR [K07204]
- L201_004186 (91094856): regulatory associated protein of mTOR [K07204]
- L201_000704 (91091376): Ras-related protein Rab-7A [K07897; EC 3.6.5.2]
- L201_005722 (91096392): ADP-ribosylation factor-like protein 8 [K07955]
- L201_001338 (91092010): target of rapamycin complex subunit LST8 [K08266]
- L201_004257 (91094927): vesicle-associated membrane protein 7 [K08515]
- L201_006681 (91097350): telomere length regulation protein [K11137]
- L201_005489 (91096159): AP-2 complex subunit alpha [K11824]
- L201_004789 (91095459): AP-2 complex subunit beta-1 [K11825]
- L201_005060 (91095730): AP-2 complex subunit mu-1 [K11826]
- L201_006153 (91096823): AP-2 complex subunit sigma-1 [K11827]
- L201_005259 (91095929): sphingomyelin phosphodiesterase [K12350; EC 3.1.4.12]
- L201_004376 (91095046): cystinosin [K12386]
- L201_006019 (91096689): battenin [K12389]
- L201_004356 (91095026): AP-1 complex subunit gamma-1 [K12391]
- L201_000562 (91091234): AP-1 complex subunit beta-1 [K12392]
- L201_005558 (91096228): AP-1 complex subunit mu [K12393]
- L201_005733 (91096403): AP-1 complex subunit sigma 1/2 [K12394]
- L201_008037 (91098705): AP-3 complex subunit delta [K12396]
- L201_002806 (91093477): AP-3 complex subunit beta [K12397]
- L201_005910 (91096580): AP-3 complex subunit sigma [K12399]
- L201_002015 (91092687): ADP-ribosylation factor-binding protein GGA [K12404]
- L201_000830 (91091502): cathepsin A (carboxypeptidase C) [K13289; EC 3.4.16.5]
- L201_006308 (91096977): cathepsin A (carboxypeptidase C) [K13289; EC 3.4.16.5]
- L201_003792 (91094462): solute carrier family 36 (proton-coupled amino acid transporter) [K14209]
- L201_000125 (91090797): solute carrier family 29 (equilibrative nucleoside transporter), member 1/2/3 [K15014]
- L201_007103 (91097772): Ras-related GTP-binding protein A/B [K16185]
- L201_003061 (91093732): Ras-related GTP-binding protein C/D [K16186]
- L201_002088 (91092760): vacuolar protein sorting-associated protein 26A/B [K18466]
- L201_004285 (91094955): vacuolar protein sorting-associated protein 29 [K18467]
- L201_001206 (91091878): vacuolar protein sorting-associated protein 35 [K18468]
- L201_001144 (91091816): vacuolar protein sorting-associated protein 13A/C [K19525]
- L201_003319 (91093989): vacuolar protein sorting-associated protein 11 [K20179]
- L201_000099 (91090771): vacuolar protein sorting-associated protein 16 [K20180]
- L201_002689 (91093361): vacuolar protein sorting-associated protein 18 [K20181]
- L201_007909 (91098577): vacuolar protein sorting-associated protein 33A [K20182]
- L201_002980 (91093651): Vam6/Vps39-like protein vacuolar protein sorting-associated protein 39 [K20183]
- L201_006708 (91097377): vacuolar protein sorting-associated protein 41 [K20184]
- L201_000162 (91090834): TELO2-interacting protein 1 [K20403]
- L201_006529 (91097198): oxysterol-binding protein 1 [K20456]
- L201_007935 (91098603): phosphatidylinositol 3,5-bisphosphate 5-phosphatase [K22913; EC 3.1.3.-]
- L201_000606 (91091278): rabconnectin-3a [K24155]
- L201_007961 (91098629): rabconnectin-3b [K24738]

This pathway is Lysosome - Kwoniella dendrophila.
KEGG pathway kep04142
Class: Cellular Processes > Transport and catabolism

Lysosomes are membrane-delimited organelles in animal cells serving as the cell's main digestive compartment to which all sorts of macromolecules are delivered for degradation. They contain more than 40 hydrolases in an acidic environment (pH of about 5). After synthesis in the ER, lysosomal enzymes are decorated with mannose-6-phosphate residues, which are recognized by mannose-6-phosphate receptors in the trans-Golgi network. They are packaged into clathrin-coated vesicles and are transported to late endosomes. Substances for digestion are acquired by the lysosomes via a series of processes including endocytosis, phagocytosis, and autophagy.
